Cholesterol metabolism in Bacteroides helcogenes P 36 108
Subsystem of AGORA2 Bacteroides helcogenes P 36 108, a genome-scale metabolic model of Bacteroides helcogenes P 36 108, version 2.01. It holds 4 reactions and 3 genes.

- Dimethylallyl diphosphate + Isopentenyl diphosphate => Geranyl diphosphate + Diphosphate in the cytosol. Dimethylallyltranstransferase (EC 2.5.1.1), encoded by unknown genes and BACHE_RS16335 and unknown gene.
- Geranyl diphosphate + Isopentenyl diphosphate => Farnesyl diphosphate + Diphosphate in the cytosol. Geranyltranstransferase (EC 2.5.1.10), encoded by unknown genes and BACHE_RS16335 and unknown gene.
- Farnesyl diphosphate + Isopentenyl diphosphate => 2-trans,6-trans,10-trans-geranylgeranyl diphosphate(3-) + Diphosphate in the cytosol. Farnesyltranstransferase (EC 2.5.1.29), encoded by BACHE_RS16335.
- Farnesyl diphosphate + Isopentenyl diphosphate => Diphosphate + trans,trans,cis-Geranylgeranyl diphosphate in the cytosol. Farnesyltranstransferase (Trans, Trans, Cis-Geranylgeranyl Diphosphate-Generating) (EC 2.5.1.-), encoded by BACHE_RS03365 or BACHE_RS01700.

Genes: BACHE_RS16335, BACHE_RS03365, BACHE_RS01700